Disease: syndromic microphthalmia 16
Species: Mus musculus
Database: Rat Genome Database disease ontology annotations
Description: An isolated microphthalmia that is characterized by bilateral severe microphthalmia or anophthalmia with variable presence of midline defects, including cleft lip and palate, absence of frontal and/or sphenoidal sinuses, and absent pituitary gland and that has material basis in compound heterozygous mutation in the RAX gene on chromosome 18q21.
Identifier: DOID:0060842
Synonyms: isolated microphthalmia 3; MCOP3; RAX-related condition
Parent terms: is a autosomal recessive disease; is a syndromic microphthalmia; is a isolated microphthalmia
Evidence codes: ISO sequence orthology

Genes annotated directly (1):
- Rax (retina and anterior neural fold homeobox): ISO from CTD; ISO from OMIM; ISO from ClinVar PMID:22736936
